Organism: Homo sapiens
Evidence: text mining, prediction, high-throughput screens or automatic expansion of pathway diagrams; not curated as such by hand

Text-mined or predicted regulation:
- Transcription factors without a cited paper, each regulates transcription of [this gene product]: CTCF, FOS, FOXA1, PRDM14, TFAP2C, TP53 [PAZAR, DoRothEA confidence D]; HNF4A [ARACNe-GTEx, PAZAR, DoRothEA confidence D]

Target: IYD
Identifier: Q6PHW0
Protein name: Iodotyrosine deiodinase 1